# Mocos
Organism: Rattus norvegicus (translated from human by orthology)
Modification: phosphorylation
Evidence: text mining, prediction, high-throughput screens or automatic expansion of pathway diagrams; not curated as such by hand; the effect may be indirect

Proteins and sites reported downstream:
Vim: Ser459 [Sparser; PMID 24282534]